Organism: Chromobacterium paludis. Proteins placed by automatic annotation (unreviewed entries).

Sub-pathway: 1-deoxy-D-xylulose 5-phosphate from D-glyceraldehyde 3-phosphate and pyruvate
Step 1 of 1: 1-deoxy-D-xylulose-5-phosphate synthase (EC 2.2.1.7). Genes: dxs (FYK34_05555, A0A5C1DGE1)
  D-glyceraldehyde 3-phosphate + pyruvate + H(+) = 1-deoxy-D-xylulose 5-phosphate + CO2 [RHEA:12605]

Pathway: 1-deoxy-D-xylulose 5-phosphate biosynthesis (metabolic intermediate biosynthesis) in Chromobacterium paludis.
